Organism: Streptomyces ficellus. Proteins placed by automatic annotation (unreviewed entries).

Other members. Genes: EIZ62_13920 (A0A6I6F5C6)

Pathway: acetoin degradation (ketone degradation) in Streptomyces ficellus.
